A KEGG organism pathway
Organism: Varroa destructor (honeybee mite) (Eukaryotes > Animals > other Arthropods > Chelicerates)
Derived from the reference map by orthology, which does not show that the pathway is active here.

Interactions and regulation (reference wiring, genes placed by orthology)
- Key: -> activation, -| inhibition, => induced expression, =| repressed expression, --- binding, -+- dissociation, ..> indirect effect, -/- lost interaction, ... state change.
- mei-41 phosphorylates 111255094 [FANCI]
- 111247202 [WDR48] -| Fancl
- 111251216 [TELO2] -> mei-41
- The complex of Fancl + 111244211 [UBE2T] + 111247382 [APITD1]/111244852 [STRA13] + hry ubiquitinates 111255094 [FANCI] and Fancd2
- Fancd2 -> 111253145 [FAN1]
- 111253145 [FAN1] -> the complex of Mlh1 + Pms2
- the complex of 111255405 [BLM] + Top3alpha/Top3beta --- RPA1/RPA2/111249204 [RPA3]
- 111252443 [BRIP1] -> the complex of Mlh1 + Pms2

Genes
- mei-41 (111249578): serine/threonine-protein kinase ATR-like isoform X1 [K06640; EC 2.7.11.1]
- 111247382: centromere protein S-like isoform X1 [K11511]
- 111244852: centromere protein X-like [K15360]
- 111251216: telomere length regulation protein TEL2 homolog [K11137]
- hry (111253162): protein hairy-like [K06054]
- Fancl (111248323): uncharacterized protein LOC111248323 isoform X1 [K10606; EC 2.3.2.27]
- 111247202: WD repeat-containing protein 48-like [K15361]
- 111244211: ubiquitin-conjugating enzyme E2 T-like [K13960; EC 2.3.2.23]
- 111255094: uncharacterized protein LOC111255094 isoform X1 [K10895]
- Fancd2 (111248267): Fanconi anemia group D2 protein-like isoform X1 [K10891]
- spn-A (111250972): DNA repair protein RAD51 homolog A-like isoform X1 [K04482]
- 111252443: Fanconi anemia group J protein-like isoform X1 [K15362; EC 5.6.2.3]
- 111253145: fanconi-associated nuclease 1-like [K15363; EC 3.1.21.-, 3.1.4.1]
- Mlh1 (111250917): DNA mismatch repair protein MLH1-like isoform X1 [K08734]
- Pms2 (111251877): mismatch repair endonuclease PMS2-like [K10858]
- 111250850: DNA repair protein REV1-like [K03515; EC 2.7.7.-]
- 111247667: DNA polymerase eta-like isoform X1 [K03509; EC 2.7.7.7]
- 111252512: uncharacterized protein LOC111252512 isoform X1 [K03511; EC 2.7.7.7]
- Top3alpha (111252460): DNA topoisomerase 3-alpha-like isoform X1 [K03165; EC 5.6.2.1]
- Top3beta (111254219): DNA topoisomerase 3-beta-1-like [K03165; EC 5.6.2.1]
- 111255405: Bloom syndrome protein homolog isoform X1 [K10901; EC 5.6.2.4]
- RPA1 (111250051): replication protein A 70 kDa DNA-binding subunit-like [K07466]
- RPA2 (111247201): replication protein A 32 kDa subunit-A-like isoform X1 [K10739]
- 111249204: uncharacterized protein LOC111249204 isoform X1 [K10740]
- mus81 (111246936): uncharacterized protein LOC111246936 isoform X1 [K08991; EC 3.1.22.-]
- mms4 (111253041): uncharacterized protein LOC111253041 isoform X1 [K10883]
- mei-9 (111244182): DNA repair endonuclease XPF-like isoform X1 [K10848; EC 3.1.-.-]
- Ercc1 (111244662): DNA excision repair protein ERCC-1-like [K10849]
- slx1 (111250492): structure-specific endonuclease subunit slx1-like isoform X1 [K15078; EC 3.6.1.-]
- 111253769: uncharacterized protein LOC111253769 isoform X1 [K10484]

Name of this pathway: Fanconi anemia pathway - Varroa destructor (honeybee mite)
KEGG pathway vde03460
Class: Genetic Information Processing > Replication and repair
